Edwardsiella ictaluri Ei-E137
=============================

Carbohydrate-active enzymes of this genome, by CAZy family (locus or protein name [GenBank protein]).
Taxonomy ID: 67780
Lineage: cellular organisms; Bacteria; Pseudomonadati; Pseudomonadota; Gammaproteobacteria; Enterobacterales; Hafniaceae; Edwardsiella
Glycoside Hydrolases (GH) in 25 proteins; GlycosylTransferases (GT) in 26 proteins; Polysaccharide Lyases (PL) in 2 proteins; Carbohydrate Esterases (CE) in 2 proteins; Carbohydrate-Binding Modules (CBM) in 5 proteins

GH3
  AAGU30_11765 (BglX) [XHQ21848.1]
  AAGU30_14320 [XHQ22267.1]
  AAGU30_08050 (NagZ) [XHQ24161.1]
GH4
  AAGU30_15140 [XHQ22406.1]
  AAGU30_07920 [XHQ24138.1]
GH8
  AAGU30_16725 (BcsZ) [XHQ22679.1]
GH13
  AAGU30_09465 [XHQ24405.1]
GH18+GH18
  AAGU30_09600 [XHQ21481.1]
GH20
  AAGU30_12920 [XHQ24446.1]
GH23
  AAGU30_07770 [XHQ24114.1]
  AAGU30_13160 [XHQ22076.1]
  AAGU30_04200 [XHQ23529.1]
  AAGU30_03840 (MltF) [XHQ23470.1]
  AAGU30_01255 (MltC) [XHQ23023.1]
GH23+CBM50+CBM50
  AAGU30_14105 (MltD) [XHQ22240.1]
GH73
  AAGU30_05995 (FlgJ) [XHQ23821.1]
GH102
  AAGU30_03530 (MltA) [XHQ23414.1]
GH103
  AAGU30_12450 (MltB) [XHQ21970.1]
GH108
  AAGU30_10015 [XHQ21543.1]
  AAGU30_08930 [XHQ21371.1]
GH154
  AAGU30_12365 [XHQ21954.1]
GH186
  AAGU30_05590 [XHQ23760.1]
GHnc
  AAGU30_18195 [XHQ24552.1]
GT2
  AAGU30_06275 (ArnC) [XHQ23867.1]
GT4
  AAGU30_00285 (fragment) [XHQ22871.1]
  AAGU30_00290 [XHQ22872.1]
  AAGU30_05760 [XHQ23788.1]
  AAGU30_00270 [XHQ22868.1]
GT5
  AAGU30_16365 (GlgA) [XHQ22620.1]
GT9
  AAGU30_00300 (RfaC) [XHQ22874.1]
  AAGU30_00275 (RfaQ) [XHQ22869.1]
GT19
  AAGU30_03685 (LpxB) [XHQ23445.1]
GT25
  AAGU30_11240 [XHQ21757.1]
  AAGU30_05755 [XHQ23787.1]
  AAGU30_11260 [XHQ21759.1]
GT26
  AAGU30_00460 (WecG) [XHQ22904.1]
GT28
  AAGU30_03145 (MurG) [XHQ23349.1]
GT30
  AAGU30_00260 (WaaA) [XHQ22866.1]
GT35
  AAGU30_16370 (GlgP) [XHQ24486.1]
  AAGU30_16330 (MalP) [XHQ22616.1]
GT51
  AAGU30_03425 (MrcB) [XHQ23398.1]
  AAGU30_02575 (MtgA) [XHQ23251.1]
  AAGU30_16140 (MrcA) [XHQ22583.1]
GT52
  AAGU30_05790 [XHQ23794.1]
GT56
  AAGU30_00450 [XHQ22902.1]
GT119
  AAGU30_03140 (FtsW) [XHQ24316.1]
  AAGU30_13110 (MrdB) [XHQ22066.1]
GT120
  AAGU30_00455 (WzyE) [XHQ22903.1]
GT121
  AAGU30_00295 [XHQ22873.1]
PL8
  AAGU30_14560 [XHQ22312.1]
  AAGU30_14555 [XHQ22311.1]
CE9
  AAGU30_12345 (NagA) [XHQ21950.1]
  AAGU30_12950 (NagA) [XHQ22043.1]
CBM34+GH13
  AAGU30_04505 (MalZ) [XHQ23579.1]
CBM48+GH13
  AAGU30_16355 (GlgX) [XHQ24485.1]
CBM50
  AAGU30_14355 (NlpD) [XHQ24457.1]
CBM50+CBM50
  AAGU30_01620 (AmiB) [XHQ24299.1]